Organism: Punica granatum
Source: MapMan bin assignment (PLAZA 5.0)

Genes assigned to this bin (1):
- PGR044G0360

MapMan bin: Photosynthesis > calvin cycle > ribulose-1,5-bisphosphat carboxylase/oxygenase (RuBisCo) activity > RuBisCo regulation > xylulose-1,5-bisphosphate phosphatase (CbbY)
Identifier: 1.2.1.3.3
Parent bin: Photosynthesis > calvin cycle > ribulose-1,5-bisphosphat carboxylase/oxygenase (RuBisCo) activity > RuBisCo regulation
